# Carbohydrate metabolism > nucleotide sugar biosynthesis > UDP-N-acetylglucosamine biosynthesis > de novo biosynthesis > glucosamine 6-phosphate N-acetyltransferase

Organism: Fragaria vesca
Source: MapMan bin assignment (PLAZA 5.0)

Genes assigned to this bin (1):
- FvH4_6g18700

Identifier: 3.13.9.1.2
Parent bin: Carbohydrate metabolism > nucleotide sugar biosynthesis > UDP-N-acetylglucosamine biosynthesis > de novo biosynthesis
